DUMP biosynthesis in Draconibacterium halophilum

Class: Pyrimidine metabolism. Proteins placed by automatic annotation (unreviewed entries).

Sub-pathway: dUMP from dCTP (dUTP route)
Step 2 of 2: dUTP diphosphatase (EC 3.6.1.23). Genes: dut (G0Q07_01710, A0A6C0RAP3)
  dUTP + H2O = dUMP + diphosphate + H(+) [RHEA:10248]
